Acetyl-CoA biosynthesis in Flagellimonas oceani

Class: Metabolic intermediate biosynthesis. Proteins placed by automatic annotation (unreviewed entries).

Sub-pathway: acetyl-CoA from acetate
Step 1 of 2: acetate kinase (EC 2.7.2.1). Genes: ackA (GVT53_12355, A0A6G7J8F4)
  acetate + ATP = acetyl phosphate + ADP [RHEA:11352]
